Ligand: SEMA6C
Organism: Sus scrofa

Receptors in cell-cell communication lists:
1. NRCAM: listed by ConnectomeDB2025; inferred from the human pair; PMID 22632726
2. PLXNA1: listed by ConnectomeDB2025; inferred from the human pair; PMID 17145500, 22632726